RNA degradation - Pandoraea apista
KEGG pathway papi03018
Organism: Pandoraea apista (Prokaryotes > Bacteria > Betaproteobacteria > Pandoraea)
Derived from the reference map by orthology, which does not show that the pathway is active here.
Class: Genetic Information Processing > Folding, sorting and degradation

Genes
- SG18_04270: ribonuclease E [K08300; EC 3.1.26.12]
- eno (SG18_16590): enolase [K01689; EC 4.2.1.11]
- eno (SG18_22080): enolase [K01689; EC 4.2.1.11]
- SG18_22950: polynucleotide phosphorylase/polyadenylase [K00962; EC 2.7.7.8]
- SG18_02955: DEAD/DEAH box helicase [K11927; EC 5.6.2.7]
- SG18_07665: RNA helicase [K11927; EC 5.6.2.7]
- SG18_19765: DEAD/DEAH box helicase [K11927; EC 5.6.2.7]
- SG18_18370: ribonuclease R [K12573; EC 3.1.13.1]
- SG18_02925: ATP-dependent DNA helicase RecQ [K03654; EC 5.6.2.4]
- rho (SG18_17210): transcription termination factor Rho [K03628]
- dnaK (SG18_03720): molecular chaperone DnaK [K04043]
- groEL (SG18_02055): molecular chaperone GroEL [K04077; EC 5.6.1.7]
- groEL (SG18_02215): molecular chaperone GroEL [K04077; EC 5.6.1.7]
- SG18_17385: protein hfq [K03666]
- SG18_00375: polyphosphate kinase [K00937; EC 2.7.4.1]
- SG18_03160: polyphosphate kinase [K22468; EC 2.7.4.34]
- SG18_03640: poly(A) polymerase [K00970; EC 2.7.7.19]
